A KEGG organism pathway
Organism: Marivirga arenosa (Prokaryotes > Bacteria > Bacteroidota > Marivirga)
The steps and any description are KEGG's general ones. This genome's genes are matched to them by orthology.
Only part of this genome's gene assignments is listed here.

[Reactions]
* L-Glutamine => Carbamoyl phosphate. 2 ATP + L-Glutamine + HCO3- + H2O <=> 2 ADP + Orthophosphate + L-Glutamate + Carbamoyl phosphate (R00575, EC 6.3.5.5). Catalysed by carbamoyl-phosphate synthase large subunit: carB (QYS47_09010); carbamoyl-phosphate synthase small subunit: carA (QYS47_30145).
* L-Glutamate <=> Ammonia. L-Glutamate + NAD+ + H2O <=> 2-Oxoglutarate + Ammonia + NADH + H+ (R00243, EC 1.4.1.3). Catalysed by glutamate dehydrogenase (NAD(P)+): QYS47_11515.
* L-Glutamate <=> Ammonia. L-Glutamate + NADP+ + H2O <=> 2-Oxoglutarate + Ammonia + NADPH + H+ (R00248, EC 1.4.1.3, 1.4.1.4). Catalysed by glutamate dehydrogenase (NAD(P)+): QYS47_11515; glutamate dehydrogenase (NADP+): gdhA (QYS47_29555).
* L-Arginine <=> L-Citrulline. 2 L-Arginine + 3 Reduced flavodoxin + 4 Oxygen <=> 2 L-Citrulline + 2 Nitric oxide + 3 Oxidized flavodoxin + 4 H2O (R11711, EC 1.14.14.47). Catalysed by nitric-oxide synthase, bacterial: QYS47_21465.
* L-Glutamine => Ammonia. L-Glutamine + H2O <=> L-Glutamate + Ammonia (R00256, EC 6.3.5.5). Catalysed by carbamoyl-phosphate synthase large subunit: carB; carbamoyl-phosphate synthase small subunit: carA.

Name of this pathway: Arginine biosynthesis - Marivirga arenosa
KEGG pathway marp00220
Class: Metabolism > Amino acid metabolism
